L-phenylalanine biosynthesis in Pararobbsia silviterrae

Class: Amino-acid biosynthesis. Proteins placed by automatic annotation (unreviewed entries).

Sub-pathway: phenylpyruvate from prephenate
Step 1 of 1: prephenate dehydratase (EC 4.2.1.51); chorismate mutase (EC 5.4.99.5). Genes: pheA (D7S86_04985, A0A494YAP9)
  prephenate + H(+) = 3-phenylpyruvate + CO2 + H2O [RHEA:21648]
  chorismate = prephenate [RHEA:13897]
